# C5-Branched dibasic acid metabolism - Polaribacter reichenbachii
KEGG pathway prn00660
Organism: Polaribacter reichenbachii (Prokaryotes > Bacteria > Bacteroidota > Polaribacter)
Derived from the reference map by orthology, which does not show that the pathway is active here.
Only part of this genome's gene assignments is listed here.
Class: Metabolism > Carbohydrate metabolism

## Isoleucine biosynthesis, pyruvate => 2-oxobutanoate (module M00535, complete in this genome)
Step 1: Pyruvate => (R)-2-Methylmalate. Acetyl-CoA + Pyruvate + H2O <=> (R)-2-Methylmalate + CoA (R07399, EC 2.3.3.21). Catalysed by (R)-citramalate synthase: BW723_11435.
Step 2: (R)-2-Methylmalate <=> 2-Methylmaleate. (R)-2-Methylmalate <=> 2-Methylmaleate + H2O (R03896, EC 4.2.1.35). Catalysed by 3-isopropylmalate/(R)-2-methylmalate dehydratase large subunit: BW723_11425; 3-isopropylmalate/(R)-2-methylmalate dehydratase small subunit: BW723_11430.
Step 3: 2-Methylmaleate <=> D-erythro-3-Methylmalate. 2-Methylmaleate + H2O <=> D-erythro-3-Methylmalate (R03898, EC 4.2.1.35). Catalysed by 3-isopropylmalate/(R)-2-methylmalate dehydratase large subunit: BW723_11425; 3-isopropylmalate/(R)-2-methylmalate dehydratase small subunit: BW723_11430.
Step 4: D-erythro-3-Methylmalate <=> 2-Oxobutanoate. 2-Oxobutanoate + CO2 + NADH + H+ <=> D-erythro-3-Methylmalate + NAD+ (R00994, EC 1.1.1.85). Catalysed by 3-isopropylmalate dehydrogenase: BW723_07130, BW723_11440.

## Further reactions
* Pyruvate => (S)-2-Acetolactate. (S)-2-Acetolactate + CO2 <=> 2 Pyruvate (R00226, EC 2.2.1.6). Catalysed by acetolactate synthase I/II/III large subunit: BW723_07140, BW723_09855; acetolactate synthase I/III small subunit: BW723_07145.
* Itaconate <=> Itaconyl-CoA. ATP + Itaconate + CoA <=> ADP + Orthophosphate + Itaconyl-CoA (R02404, EC 6.2.1.5). Catalysed by succinyl-CoA synthetase alpha subunit: BW723_15265; succinyl-CoA synthetase beta subunit: BW723_11850.

## Modules complete in this genome
* Isoleucine biosynthesis, pyruvate => 2-oxobutanoate (M00535)
